# Acarbose and validamycin biosynthesis - Xanthomonas dyei
KEGG pathway xdy00525
Organism: Xanthomonas dyei (Prokaryotes > Bacteria > other Gammaproteobacteria > Xanthomonas)
Derived from the reference map by orthology, which does not show that the pathway is active here.
Class: Metabolism > Biosynthesis of other secondary metabolites

## Reactions
* D-Glucose 1-phosphate => dTDP-glucose. dTTP + D-Glucose 1-phosphate <=> Diphosphate + dTDP-glucose (R02328, EC 2.7.7.24). Catalysed by glucose-1-phosphate thymidylyltransferase: rfbA (NYR95_18785).
* dTDP-glucose => dTDP-4-oxo-6-deoxy-D-glucose. dTDP-glucose <=> dTDP-4-oxo-6-deoxy-D-glucose + H2O (R06513, EC 4.2.1.46). Catalysed by dTDP-glucose 4,6-dehydratase: rfbB (NYR95_18790).
